EMBL GEMs Salinicoccus alkaliphilus DSM 16010: Fatty Acid Degradation
Organism: Salinicoccus alkaliphilus DSM 16010
3 reactions and 2 genes.
The model file names no subsystems; reactions are grouped by the subsystem or pathway that their identifiers have in BiGG, VMH, KEGG or MetaCyc, so a group may be only a fragment of its pathway.

1. Acyl-CoA dehydrogenase (butanoyl-CoA) (ACOAD1), EC 1.3.99.2
   Crotonoyl-CoA + H+ + NADH -> Butanoyl-CoA + NAD+  (cytosol)
   Genes: WP_072709081.1 or WP_072710804.1

2. Acyl-CoA dehydrogenase (hexanoyl-CoA) (ACOAD2), EC 1.3.1.44
   H+ + Trans-Hex-2-enoyl-CoA + NADH -> Hexanoyl-CoA (n-C6:0CoA) + NAD+  (cytosol)
   Genes: WP_072709081.1 or WP_072710804.1

3. Fatty acid  CoA ligase  tetradecanoate (FACOAL140)
   ATP + CoA + Tetradecanoate (n-C14:0) -> AMP + Diphosphate + Tetradecanoyl-CoA (n-C14:0CoA)  (cytosol)